Urea degradation in Paracoccus aurantiacus

Class: Nitrogen metabolism. Proteins placed by automatic annotation (unreviewed entries).

Sub-pathway: CO(2) and NH(3) from urea (urease route)
Step 1 of 1: urease (EC 3.5.1.5). Genes: ureB (FQV27_13350, A0A5C6S190), ureC (FQV27_13355, A0A5C6S1Q7), ureA (FQV27_13340, A0A5C6S3M6)
  urea + 2 H2O + H(+) = hydrogencarbonate + 2 NH4(+) [RHEA:20557]
